Cysteine Metabolism in Wolbachia pipientis wPpe
Subsystem of EMBL GEMs Wolbachia pipientis wPpe, a genome-scale metabolic model of Wolbachia pipientis wPpe. It holds 8 reactions and 8 genes.
The model file names no subsystems; reactions are grouped by the subsystem or pathway that their identifiers have in BiGG, VMH, KEGG or MetaCyc, so a group may be only a fragment of its pathway.

1. Alanyl aminopeptidase (cys-gly), EC 3.4.13.18
   Cys-Gly + H2O → L-Cysteine + Glycine  (cytosol)
   Genes: WP_070064628.1 or WP_070065168.1

2. Cysteine Desulfhydrase, EC 4.4.1.8
   L-Cysteine + H2O → Hydrogen sulfide + Ammonium + Pyruvate  (cytosol)
   Genes: WP_070065268.1

3. Cysteine desulfurase
   L-Cysteine → L-Alanine + Sulfur  (cytosol)
   Genes: WP_070065168.1

4. Sulfate adenyltransferase, EC 2.7.7.4
   ATP + GTP + H2O + Sulfate → Adenosine 5'-phosphosulfate + GDP + Phosphate + Diphosphate  (cytosol)
   Genes: WP_070064964.1

5. Adenylyl-sulfate kinase, EC 2.7.1.25
   Adenosine 5'-phosphosulfate + ATP → ADP + H+ + 3'-Phosphoadenylyl sulfate  (cytosol)
   Genes: WP_070064726.1

6. Phosphoadenylyl-sulfate reductase (thioredoxin), EC 1.8.4.8
   3'-Phosphoadenylyl sulfate + Reduced thioredoxin → 2 H+ + Adenosine 3',5'-bisphosphate + Sulfite + Oxidized thioredoxin  (cytosol)
   Genes: WP_070065295.1

7. 3',5'-bisphosphate nucleotidase, EC 3.1.3.7
   H2O + Adenosine 3',5'-bisphosphate → AMP + Phosphate  (cytosol)
   Genes: WP_070065354.1

8. Phosphoadenylyl-sulfate reductase (glutaredoxin), EC 1.8.4.8
   Glutaredoxin (reduced) + 3'-Phosphoadenylyl sulfate → Glutaredoxin (oxidized) + 2 H+ + Adenosine 3',5'-bisphosphate + Sulfite  (cytosol)
   Genes: WP_070064883.1